Chondroitin sulfate biosynthesis in Seriola lalandi dorsalis

Class: Glycan metabolism. Proteins placed by automatic annotation (unreviewed entries).

Member: protein xylosyltransferase (EC 2.4.2.26). Genes: ENSSLDG00000001015.1 (A0A3B4WBW3), ENSSLDG00000009519.1 (A0A3B4X7G6), ENSSLDG00000012358.1 (A0A3B4XHB4)
  L-seryl-[protein] + UDP-alpha-D-xylose = 3-O-(beta-D-xylosyl)-L-seryl-[protein] + UDP + H(+) [RHEA:50192]
